Organism: Homo sapiens

Components:
ORC4 (Origin recognition complex subunit 4, UniProt O43929)
DNAJC25 (DnaJ homolog subfamily C member 25, UniProt Q9H1X3)

hu.MAP: huMAP3_02586.1
Evidence: machine learning method evidence used in automatic assertion (ECO:0008004)

Complex: Predicted complex DNAJC25-ORC4
Complex Portal accession: CPX-24747